GDP-alpha-D-mannose biosynthesis in Heterodermia speciosa

Class: Nucleotide-sugar biosynthesis. Proteins placed by automatic annotation (unreviewed entries).

Sub-pathway: alpha-D-mannose 1-phosphate from D-fructose 6-phosphate
Step 1 of 2: mannose-6-phosphate isomerase (EC 5.3.1.8). Genes: PMI1 (HETSPECPRED_000195, A0A8H3EAH9)
  D-mannose 6-phosphate = D-fructose 6-phosphate [RHEA:12356]
Step 2 of 2: phosphomannomutase (EC 5.4.2.8). Genes: SEC53 (HETSPECPRED_006236, A0A8H3FQJ3)
  alpha-D-mannose 1-phosphate = D-mannose 6-phosphate [RHEA:11140]

Sub-pathway: GDP-alpha-D-mannose from alpha-D-mannose 1-phosphate (GTP route)
Step 1 of 1: mannose-1-phosphate guanylyltransferase (EC 2.7.7.13). Genes: MPG1_1 (HETSPECPRED_002721, A0A8H3F0J7)
  alpha-D-mannose 1-phosphate + GTP + H(+) = GDP-alpha-D-mannose + diphosphate [RHEA:15229]

Not placed at a step:
Other members. Genes: HETSPECPRED_009664 (A0A8H3G1V3)
